Threonine biosynthesis in Flavisolibacter tropicus LCS9

Genome GCF_001644645.1 (Bacteroidota); 3 of 3 orthologous groups present.

- ThrB, Homoserine kinase (COG0083; EC 2.7.1.39): SY85_RS02090 (WP_066401561.1, 315 aa)
  L-homoserine + ATP = O-phospho-L-homoserine + ADP + H(+)
- SrkA, Homoserine kinase (COG2334; EC 2.7.1.39): SY85_RS10705 (WP_066404335.1, 349 aa)
  L-homoserine + ATP = O-phospho-L-homoserine + ADP + H(+)
- ThrC, Threonine synthase (COG0498; EC 4.2.3.1): SY85_RS02085 (WP_226998974.1, 439 aa), SY85_RS21155 (WP_066407382.1, 400 aa)
  O-phospho-L-homoserine + H2O = L-threonine + phosphate
